# RNA degradation - Faecalibacter bovis
KEGG pathway fbo03018
Organism: Faecalibacter bovis (Prokaryotes > Bacteria > Bacteroidota > Faecalibacter)
Projected from a reference pathway through KEGG orthologs, so not all of it need apply to this organism.
Class: Genetic Information Processing > Folding, sorting and degradation

The correct processing, quality control and turnover of cellular RNA molecules are critical to many aspects in the expression of genetic information. In eukaryotes, two major pathways of mRNA decay exist and both pathways are initiated by poly(A) shortening of the mRNA. In the 5' to 3' pathway, this is followed by decapping which then permits the 5' to 3' exonucleolytic degradation of transcripts. In the 3' to 5' pathway, the exosome, a large multisubunit complex, plays a key role. The exosome exists in archaeal cells, too. In bacteria, endoribonuclease E, a key enzyme involved in RNA decay and processing, organizes a protein complex called degradosome. RNase E or R interacts with the phosphate-dependent exoribonuclease polynucleotide phosphorylase, DEAD-box helicases, and additional factors in the RNA-degrading complex.

Genes
eno (J9309_07960): phosphopyruvate hydratase [K01689; EC 4.2.1.11]
J9309_10190: polyribonucleotide nucleotidyltransferase [K00962; EC 2.7.7.8]
J9309_01930: DEAD/DEAH box helicase [K11927; EC 5.6.2.7]
J9309_03090: DEAD/DEAH box helicase [K11927; EC 5.6.2.7]
J9309_08205: DEAD/DEAH box helicase [K11927; EC 5.6.2.7]
J9309_10710: DEAD/DEAH box helicase [K11927; EC 5.6.2.7]
rnr (J9309_04955): ribonuclease R [K12573; EC 3.1.13.1]
J9309_10595: DEAD/DEAH box helicase [K05592; EC 5.6.2.7]
recQ (J9309_02960): DNA helicase RecQ [K03654; EC 5.6.2.4]
J9309_11120: RecQ family ATP-dependent DNA helicase [K03654; EC 5.6.2.4]
rho (J9309_02290): transcription termination factor Rho [K03628]
rny (J9309_00400): ribonuclease Y [K18682; EC 3.1.-.-]
pfkA (J9309_13515): 6-phosphofructokinase [K00850; EC 2.7.1.11]
dnaK (J9309_07435): molecular chaperone DnaK [K04043]
groL (J9309_02515): chaperonin GroEL [K04077; EC 5.6.1.7]
ppk1 (J9309_09270): polyphosphate kinase 1 [K00937; EC 2.7.4.1]
ppk2 (J9309_01060): polyphosphate kinase 2 [K22468; EC 2.7.4.34]
J9309_10515: HD domain-containing protein [K00970; EC 2.7.7.19]
